Organism: Solanum tuberosum
Source: MapMan bin assignment (PLAZA 5.0)

Genes assigned to this bin (1):
- LOC102588993 (DNA replication licensing factor MCM3 homolog 2)

MapMan bin: Cell cycle organisation > DNA replication > preinitiation > MCM replicative DNA helicase complex > component MCM3
Identifier: 13.2.1.2.2
Parent bin: Cell cycle organisation > DNA replication > preinitiation > MCM replicative DNA helicase complex
